Organism: Adhaeribacter aerolatus. Proteins placed by automatic annotation (unreviewed entries).

Sub-pathway: 2-hydroxy-3-oxobutyl phosphate from D-ribulose 5-phosphate
Step 1 of 1: 3,4-dihydroxy-2-butanone-4-phosphate synthase (EC 4.1.99.12); GTP cyclohydrolase II (EC 3.5.4.25). Genes: ribBA (AAE02nite_17690, A0A512AWM2)
  D-ribulose 5-phosphate = (2S)-2-hydroxy-3-oxobutyl phosphate + formate + H(+) [RHEA:18457]
  GTP + 4 H2O = 2,5-diamino-6-hydroxy-4-(5-phosphoribosylamino)-pyrimidine + formate + 2 phosphate + 3 H(+) [RHEA:23704]

Sub-pathway: 5-amino-6-(D-ribitylamino)uracil from GTP
Step 2 of 4: diaminohydroxyphosphoribosylaminopyrimidine deaminase (EC 3.5.4.26); 5-amino-6-(5-phosphoribosylamino)uracil reductase (EC 1.1.1.193). Genes: AAE02nite_09900 (A0A512AUD8)
  2,5-diamino-6-hydroxy-4-(5-phosphoribosylamino)-pyrimidine + H2O + H(+) = 5-amino-6-(5-phospho-D-ribosylamino)uracil + NH4(+) [RHEA:21868]
  5-amino-6-(5-phospho-D-ribitylamino)uracil + NADP(+) = 5-amino-6-(5-phospho-D-ribosylamino)uracil + NADPH + H(+) [RHEA:17845]

Sub-pathway: riboflavin from 2-hydroxy-3-oxobutyl phosphate and 5-amino-6-(D-ribitylamino)uracil
Step 1 of 2: 6,7-dimethyl-8-ribityllumazine synthase (EC 2.5.1.78). Genes: ribH (AAE02nite_19020, A0A512AWY9)
  (2S)-2-hydroxy-3-oxobutyl phosphate + 5-amino-6-(D-ribitylamino)uracil = 6,7-dimethyl-8-(1-D-ribityl)lumazine + phosphate + 2 H2O + H(+) [RHEA:26152]

Pathway: riboflavin biosynthesis (cofactor biosynthesis) in Adhaeribacter aerolatus.
